Menaquinone biosynthesis in Rissa tridactyla

Class: Quinol/quinone metabolism. Proteins placed by automatic annotation (unreviewed entries).

Member: 4-hydroxybenzoate polyprenyltransferase (EC 2.5.1.39). Genes: Ubiad1 (RISTRI_R08052, A0A7L3T597)
  menadiol + (2E,6E,10E)-geranylgeranyl diphosphate = menaquinol-4 + diphosphate [RHEA:74083]
  all-trans-decaprenyl diphosphate + 4-hydroxybenzoate = 4-hydroxy-3-(all-trans-decaprenyl)benzoate + diphosphate [RHEA:44564]
